A KEGG organism pathway
Organism: Macrococcoides caseolyticum (Prokaryotes > Bacteria > Bacilli > Macrococcoides)
Genes are placed on KEGG's reference pathway by orthology. The organism may not use every step.

Reaction sequence 1
Step 1: Pyruvate + Thiamin diphosphate => 2-(alpha-Hydroxyethyl)thiamine diphosphate. Pyruvate + Thiamin diphosphate <=> 2-(alpha-Hydroxyethyl)thiamine diphosphate + CO2 (R00014, EC 1.2.4.1). Catalysed by pyruvate dehydrogenase E1 component subunit alpha: pdhA (MCCL_0710); pyruvate dehydrogenase E1 component subunit beta: pdhB (MCCL_0711).
Step 2: 2-(alpha-Hydroxyethyl)thiamine diphosphate + Enzyme N6-(lipoyl)lysine <=> [Dihydrolipoyllysine-residue acetyltransferase] S-acetyldihydrolipoyllysine + Thiamin diphosphate (R03270, EC 1.2.4.1). Catalysed by pyruvate dehydrogenase E1 component subunit alpha: pdhA; pyruvate dehydrogenase E1 component subunit beta: pdhB.
Step 3: [Dihydrolipoyllysine-residue acetyltransferase] S-acetyldihydrolipoyllysine <=> Acetyl-CoA + Enzyme N6-(dihydrolipoyl)lysine. Acetyl-CoA + Enzyme N6-(dihydrolipoyl)lysine <=> CoA + [Dihydrolipoyllysine-residue acetyltransferase] S-acetyldihydrolipoyllysine (R02569, EC 2.3.1.12). Catalysed by pyruvate dehydrogenase E2 component (dihydrolipoyllysine-residue acetyltransferase): pdhC (MCCL_0712).
Alternative to steps 1-3: Pyruvate => Acetyl-CoA. Pyruvate + CoA + NAD+ <=> Acetyl-CoA + CO2 + NADH + H+ (R00209, EC 1.2.1.104). Catalysed by pyruvate dehydrogenase E1 component subunit alpha: pdhA; pyruvate dehydrogenase E1 component subunit beta: pdhB; dihydrolipoyl dehydrogenase: pdhD (MCCL_0713); pyruvate dehydrogenase E2 component (dihydrolipoyllysine-residue acetyltransferase): pdhC. Alternatively: 2 Reduced ferredoxin + Acetyl-CoA + CO2 + 2 H+ <=> 2 Oxidized ferredoxin + Pyruvate + CoA (R01196, EC 1.2.7.11). Catalysed by 2-oxoglutarate/2-oxoacid ferredoxin oxidoreductase subunit alpha: porA (MCCL_0878); 2-oxoglutarate/2-oxoacid ferredoxin oxidoreductase subunit beta: porB (MCCL_0879).
Step 4: Enzyme N6-(dihydrolipoyl)lysine <=> Enzyme N6-(lipoyl)lysine. Enzyme N6-(dihydrolipoyl)lysine + NAD+ <=> Enzyme N6-(lipoyl)lysine + NADH + H+ (R07618, EC 1.8.1.4). Catalysed by dihydrolipoyl dehydrogenase: pdhD.

Reaction sequence 2
Step 1: Acetyl-CoA <=> Acetyl phosphate. Acetyl-CoA + Orthophosphate <=> CoA + Acetyl phosphate (R00230, EC 2.3.1.8). Catalysed by phosphate acetyltransferase: MCCL_1833.
Step 2: Acetyl phosphate <=> Acetate. ATP + Acetate <=> ADP + Acetyl phosphate (R00315, EC 2.7.2.1). Catalysed by acetate kinase: ackA (MCCL_1378).

Further reactions
Pyruvate <=> Phosphoenolpyruvate. ATP + Pyruvate + Orthophosphate <=> AMP + Phosphoenolpyruvate + Diphosphate (R00206, EC 2.7.9.1). Catalysed by pyruvate, orthophosphate dikinase: ppsA (MCCL_0286).
Oxaloacetate <=> (S)-Malate. (S)-Malate + NAD+ <=> Oxaloacetate + NADH + H+ (R00342, EC 1.1.1.37). Catalysed by malate dehydrogenase: MCCL_1360.
Phosphoenolpyruvate => Pyruvate. ATP + Pyruvate <=> ADP + Phosphoenolpyruvate (R00200, EC 2.7.1.40). Catalysed by pyruvate kinase: pykA (MCCL_1364).
Acetyl-CoA + Formate <=> Pyruvate. Acetyl-CoA + Formate <=> CoA + Pyruvate (R00212, EC 2.3.1.54). Catalysed by formate C-acetyltransferase: pflB (MCCL_0434).
Acetate <=> Acetyl adenylate. ATP + Acetate <=> Diphosphate + Acetyl adenylate (R00316, EC 6.2.1.1). Catalysed by acetyl-CoA synthetase: acsA (MCCL_1409).
Acetyl adenylate <=> Acetyl-CoA. Acetyl adenylate + CoA <=> AMP + Acetyl-CoA (R00236, EC 6.2.1.1). Catalysed by acetyl-CoA synthetase: acsA.
Pyruvate => Oxaloacetate. ATP + Pyruvate + HCO3- <=> ADP + Orthophosphate + Oxaloacetate (R00344, EC 6.4.1.1). Catalysed by pyruvate carboxylase: MCCL_0729.
Acetyl-CoA => Malonyl-CoA. ATP + Acetyl-CoA + HCO3- <=> ADP + Orthophosphate + Malonyl-CoA (R00742, EC 6.4.1.2). Catalysed by acetyl-CoA carboxylase, biotin carboxylase subunit: accC (MCCL_1172), MCCL_1489; acetyl-CoA carboxylase carboxyl transferase subunit alpha: accA (MCCL_1366); acetyl-CoA carboxylase carboxyl transferase subunit beta: accD (MCCL_1367); acetyl-CoA carboxylase biotin carboxyl carrier protein: accB (MCCL_1173), MCCL_1490.
(R)-Lactate <=> Pyruvate. (R)-Lactate + NAD+ <=> Pyruvate + NADH + H+ (R00704, EC 1.1.1.28). Catalysed by D-lactate dehydrogenase: MCCL_0071.
Oxaloacetate <=> Phosphoenolpyruvate. ATP + Oxaloacetate <=> ADP + Phosphoenolpyruvate + CO2 (R00341, EC 4.1.1.49). Catalysed by phosphoenolpyruvate carboxykinase (ATP): pckA (MCCL_1499).
Phosphoenolpyruvate => Pyruvate. Nucleoside triphosphate + Pyruvate <=> NDP + Phosphoenolpyruvate (R02320, EC 2.7.1.40). Catalysed by pyruvate kinase: pykA.
(S)-Malate <=> Fumarate. (S)-Malate <=> Fumarate + H2O (R01082, EC 4.2.1.2). Catalysed by fumarate hydratase, class II: fumC (MCCL_1577).
(S)-Malate <=> Oxaloacetate. (S)-Malate + FAD <=> Oxaloacetate + FADH2 (R01257, EC 1.1.5.4). Catalysed by malate dehydrogenase (quinone): MCCL_0363, MCCL_0387.
(S)-Lactate <=> Pyruvate. (S)-Lactate + NAD+ <=> Pyruvate + NADH + H+ (R00703, EC 1.1.1.27). Catalysed by L-lactate dehydrogenase: lctD (MCCL_0163), MCCL_0255.
Acetaldehyde <=> Acetate. Acetaldehyde + NAD+ + H2O <=> Acetate + NADH + H+ (R00710, EC 1.2.1.3). Catalysed by aldehyde dehydrogenase (NAD+): aldA (MCCL_0390).
Ethanol <=> Acetaldehyde. Ethanol + NAD+ <=> Acetaldehyde + NADH + H+ (R00754, EC 1.1.1.1). Catalysed by S-(hydroxymethyl)glutathione dehydrogenase / alcohol dehydrogenase: adhC (MCCL_1471).
(R)-S-Lactoylglutathione => (R)-Lactate. (R)-S-Lactoylglutathione + H2O <=> Glutathione + (R)-Lactate (R01736, EC 3.1.2.6). Catalysed by hydroxyacylglutathione hydrolase: MCCL_1188.

Other genes on the map
MCCL_0594: fumarylacetoacetate hydrolase family protein [K29029; EC 5.3.2.2]

Name of this pathway: Pyruvate metabolism - Macrococcoides caseolyticum
KEGG pathway mcl00620
Class: Metabolism > Carbohydrate metabolism

Modules complete in this genome
Phosphate acetyltransferase-acetate kinase pathway, acetyl-CoA => acetate (M00579)
Pyruvate oxidation, pyruvate => acetyl-CoA (M00307)
